Metabolism of xenobiotics by cytochrome P450 - Spermophilus citellus (European ground squirrel)
KEGG pathway scil00980
Organism: Spermophilus citellus (European ground squirrel)
Derived from the reference map by orthology, which does not show that the pathway is active here.
Only part of this genome's gene assignments is listed here.
Class: Metabolism > Xenobiotics biodegradation and metabolism

Reactions:
Naphthalene => (1S,2R)-Naphthalene 1,2-oxide + (1R,2S)-Naphthalene 1,2-oxide. Naphthalene + NADPH + Oxygen + H+ <=> (1R,2S)-Naphthalene 1,2-oxide + NADP+ + H2O (R07000, EC 1.14.14.1). Catalysed by cytochrome P450 family 1 subfamily A1: CYP1A1 (308648328); cytochrome P450 family 1 subfamily A2: CYP1A2 (308647845).
(1R,2S)-Naphthalene 1,2-oxide => (1R)-Hydroxy-(2R)-glutathionyl-1,2-dihydronaphthalene. (1R,2S)-Naphthalene 1,2-oxide + Glutathione <=> (1R)-Hydroxy-(2R)-glutathionyl-1,2-dihydronaphthalene (R07002, EC 2.5.1.18). Catalysed by prostaglandin-H2 D-isomerase / glutathione transferase: HPGDS (308654375); glutathione S-transferase kappa 1: GSTK1 (308643797).
(1R,2S)-Naphthalene 1,2-oxide => 1,2-Dihydronaphthalene-1,2-diol. (1R,2S)-Naphthalene 1,2-oxide + H2O <=> 1,2-Dihydronaphthalene-1,2-diol (R07013, EC 3.3.2.9). Catalysed by microsomal epoxide hydrolase: EPHX1 (308651091).
(1S,2R)-Naphthalene 1,2-oxide => (1R)-Glutathionyl-(2R)-hydroxy-1,2-dihydronaphthalene. (1S,2R)-Naphthalene 1,2-oxide + Glutathione <=> (1R)-Glutathionyl-(2R)-hydroxy-1,2-dihydronaphthalene (R07003, EC 2.5.1.18). Catalysed by prostaglandin-H2 D-isomerase / glutathione transferase: HPGDS; glutathione S-transferase kappa 1: GSTK1.
(1S,2R)-Naphthalene 1,2-oxide => (1S)-Hydroxy-(2S)-glutathionyl-1,2-dihydronaphthalene. (1S,2R)-Naphthalene 1,2-oxide + Glutathione <=> (1S)-Hydroxy-(2S)-glutathionyl-1,2-dihydronaphthalene (R07004, EC 2.5.1.18). Catalysed by prostaglandin-H2 D-isomerase / glutathione transferase: HPGDS; glutathione S-transferase kappa 1: GSTK1.
(1S,2R)-Naphthalene 1,2-oxide => 1,2-Dihydronaphthalene-1,2-diol. (1S,2R)-Naphthalene 1,2-oxide + H2O <=> 1,2-Dihydronaphthalene-1,2-diol (R07014, EC 3.3.2.9). Catalysed by microsomal epoxide hydrolase: EPHX1.
Naphthalene => (1S,2R)-Naphthalene 1,2-oxide + (1R,2S)-Naphthalene 1,2-oxide. Naphthalene + NADPH + Oxygen + H+ <=> (1S,2R)-Naphthalene 1,2-oxide + NADP+ + H2O (R07001, EC 1.14.14.1). Catalysed by cytochrome P450 family 1 subfamily A1: CYP1A1; cytochrome P450 family 1 subfamily A2: CYP1A2.
1-Nitronaphthalene => 1-Nitronaphthalene-5,6-oxide + 1-Nitronaphthalene-7,8-oxide. 1-Nitronaphthalene + NADPH + Oxygen + H+ <=> 1-Nitronaphthalene-7,8-oxide + NADP+ + H2O (R07021, EC 1.14.14.1). Catalysed by cytochrome P450 family 1 subfamily A1: CYP1A1; cytochrome P450 family 1 subfamily A2: CYP1A2.
1-Nitronaphthalene-7,8-oxide => 1-Nitro-7-hydroxy-8-glutathionyl-7,8-dihydronaphthalene. 1-Nitronaphthalene-7,8-oxide + Glutathione <=> 1-Nitro-7-hydroxy-8-glutathionyl-7,8-dihydronaphthalene (R07023, EC 2.5.1.18). Catalysed by prostaglandin-H2 D-isomerase / glutathione transferase: HPGDS; glutathione S-transferase kappa 1: GSTK1.
1-Nitronaphthalene-7,8-oxide => 1-Nitro-7-glutathionyl-8-hydroxy-7,8-dihydronaphthalene. 1-Nitronaphthalene-7,8-oxide + Glutathione <=> 1-Nitro-7-glutathionyl-8-hydroxy-7,8-dihydronaphthalene (R07024, EC 2.5.1.18). Catalysed by prostaglandin-H2 D-isomerase / glutathione transferase: HPGDS; glutathione S-transferase kappa 1: GSTK1.
1-Nitronaphthalene-5,6-oxide => 1-Nitro-5-hydroxy-6-glutathionyl-5,6-dihydronaphthalene. 1-Nitronaphthalene-5,6-oxide + Glutathione <=> 1-Nitro-5-hydroxy-6-glutathionyl-5,6-dihydronaphthalene (R07025, EC 2.5.1.18). Catalysed by prostaglandin-H2 D-isomerase / glutathione transferase: HPGDS; glutathione S-transferase kappa 1: GSTK1.
1-Nitronaphthalene-5,6-oxide => 1-Nitro-5-glutathionyl-6-hydroxy-5,6-dihydronaphthalene. 1-Nitronaphthalene-5,6-oxide + Glutathione <=> 1-Nitro-5-glutathionyl-6-hydroxy-5,6-dihydronaphthalene (R07026, EC 2.5.1.18). Catalysed by prostaglandin-H2 D-isomerase / glutathione transferase: HPGDS; glutathione S-transferase kappa 1: GSTK1.
1-Nitronaphthalene-5,6-oxide => 1-Nitro-5,6-dihydroxy-dihydronaphthalene. 1-Nitronaphthalene-5,6-oxide + H2O <=> 1-Nitro-5,6-dihydroxy-dihydronaphthalene (R07027, EC 3.3.2.9). Catalysed by microsomal epoxide hydrolase: EPHX1.
1-Nitronaphthalene => 1-Nitronaphthalene-5,6-oxide + 1-Nitronaphthalene-7,8-oxide. 1-Nitronaphthalene + NADPH + Oxygen + H+ <=> 1-Nitronaphthalene-5,6-oxide + NADP+ + H2O (R07022, EC 1.14.14.1). Catalysed by cytochrome P450 family 1 subfamily A1: CYP1A1; cytochrome P450 family 1 subfamily A2: CYP1A2.
Bromobenzene-3,4-oxide => 3,4-Dihydro-3-hydroxy-4-S-glutathionyl bromobenzene. Bromobenzene-3,4-oxide + Glutathione <=> 3,4-Dihydro-3-hydroxy-4-S-glutathionyl bromobenzene (R07069, EC 2.5.1.18). Catalysed by prostaglandin-H2 D-isomerase / glutathione transferase: HPGDS; glutathione S-transferase kappa 1: GSTK1.
Bromobenzene-3,4-oxide => Bromobenzene-3,4-dihydrodiol. Bromobenzene-3,4-oxide + H2O <=> Bromobenzene-3,4-dihydrodiol (R07071, EC 3.3.2.9). Catalysed by microsomal epoxide hydrolase: EPHX1.
Bromobenzene-2,3-oxide => 2,3-Dihydro-2-S-glutathionyl-3-hydroxy bromobenzene. Bromobenzene-2,3-oxide + Glutathione <=> 2,3-Dihydro-2-S-glutathionyl-3-hydroxy bromobenzene (R07070, EC 2.5.1.18). Catalysed by prostaglandin-H2 D-isomerase / glutathione transferase: HPGDS; glutathione S-transferase kappa 1: GSTK1.
Bromobenzene-2,3-oxide => Bromobenzene-2,3-dihydrodiol. Bromobenzene-2,3-oxide + H2O <=> Bromobenzene-2,3-dihydrodiol (R07072, EC 3.3.2.9). Catalysed by microsomal epoxide hydrolase: EPHX1.
Benzo[a]pyrene => Benzo[a]pyrene-4,5-oxide + Benzo[a]pyrene-9,10-oxide + Benzo[a]pyrene-7,8-oxide. Benzo[a]pyrene + NADPH + Oxygen + H+ <=> Benzo[a]pyrene-9,10-oxide + NADP+ + H2O (R07079, EC 1.14.14.1). Catalysed by cytochrome P450 family 1 subfamily A1: CYP1A1; cytochrome P450 family 1 subfamily B1: CYP1B1 (308632640).
Benzo[a]pyrene-7,8-oxide => Benzo[a]pyrene-7,8-dihydrodiol. Benzo[a]pyrene-7,8-oxide + H2O <=> Benzo[a]pyrene-7,8-dihydrodiol (R07082, EC 3.3.2.9). Catalysed by microsomal epoxide hydrolase: EPHX1.
Benzo[a]pyrene-7,8-dihydrodiol => 7,8-Dihydro-7-hydroxy-8-S-glutathionyl-benzo[a]pyrene. Benzo[a]pyrene-7,8-dihydrodiol + Glutathione <=> 7,8-Dihydro-7-hydroxy-8-S-glutathionyl-benzo[a]pyrene + H2O (R07084, EC 2.5.1.18). Catalysed by prostaglandin-H2 D-isomerase / glutathione transferase: HPGDS; glutathione S-transferase kappa 1: GSTK1.
Benzo[a]pyrene-7,8-dihydrodiol => Benzo[a]pyrene-7,8-dihydrodiol-9,10-oxide. Benzo[a]pyrene-7,8-dihydrodiol + NADPH + Oxygen + H+ <=> Benzo[a]pyrene-7,8-dihydrodiol-9,10-oxide + NADP+ + H2O (R07085, EC 1.14.14.1). Catalysed by cytochrome P450 family 1 subfamily A1: CYP1A1; cytochrome P450 family 1 subfamily B1: CYP1B1.
9-Hydroxybenzo[a]pyrene => 9-Hydroxybenzo[a]pyrene-4,5-oxide. 9-Hydroxybenzo[a]pyrene + NADPH + Oxygen + H+ <=> 9-Hydroxybenzo[a]pyrene-4,5-oxide + NADP+ + H2O (R07087, EC 1.14.14.1). Catalysed by cytochrome P450 family 1 subfamily A1: CYP1A1; cytochrome P450 family 1 subfamily B1: CYP1B1.
Benzo[a]pyrene-4,5-oxide => 4,5-Dihydro-4-hydroxy-5-S-glutathionyl-benzo[a]pyrene. Benzo[a]pyrene-4,5-oxide + Glutathione <=> 4,5-Dihydro-4-hydroxy-5-S-glutathionyl-benzo[a]pyrene (R07083, EC 2.5.1.18). Catalysed by prostaglandin-H2 D-isomerase / glutathione transferase: HPGDS; glutathione S-transferase kappa 1: GSTK1.
Benzo[a]pyrene => Benzo[a]pyrene-4,5-oxide + Benzo[a]pyrene-9,10-oxide + Benzo[a]pyrene-7,8-oxide. Benzo[a]pyrene + NADPH + Oxygen + H+ <=> Benzo[a]pyrene-7,8-oxide + NADP+ + H2O (R07080, EC 1.14.14.1). Catalysed by cytochrome P450 family 1 subfamily A1: CYP1A1; cytochrome P450 family 1 subfamily B1: CYP1B1.
Benzo[a]pyrene => Benzo[a]pyrene-4,5-oxide + Benzo[a]pyrene-9,10-oxide + Benzo[a]pyrene-7,8-oxide. Benzo[a]pyrene + NADPH + Oxygen + H+ <=> Benzo[a]pyrene-4,5-oxide + NADP+ + H2O (R07081, EC 1.14.14.1). Catalysed by cytochrome P450 family 1 subfamily A1: CYP1A1; cytochrome P450 family 1 subfamily B1: CYP1B1.
2,2-Dichloroacetaldehyde => S-(2,2-Dichloro-1-hydroxy)ethyl glutathione. 2,2-Dichloroacetaldehyde + Glutathione <=> S-(2,2-Dichloro-1-hydroxy)ethyl glutathione (R07091, EC 2.5.1.18). Catalysed by prostaglandin-H2 D-isomerase / glutathione transferase: HPGDS; glutathione S-transferase kappa 1: GSTK1.
1,1-Dichloroethylene epoxide => 2-(S-Glutathionyl)acetyl chloride. 1,1-Dichloroethylene epoxide + Glutathione <=> 2-(S-Glutathionyl)acetyl chloride + Hydrochloric acid (R07092, EC 2.5.1.18). Catalysed by prostaglandin-H2 D-isomerase / glutathione transferase: HPGDS; glutathione S-transferase kappa 1: GSTK1.
2-(S-Glutathionyl)acetyl chloride => 2-(S-Glutathionyl)acetyl glutathione. 2-(S-Glutathionyl)acetyl chloride + Glutathione <=> 2-(S-Glutathionyl)acetyl glutathione + Hydrochloric acid (R07094, EC 2.5.1.18). Catalysed by prostaglandin-H2 D-isomerase / glutathione transferase: HPGDS; glutathione S-transferase kappa 1: GSTK1.
Chloroacetyl chloride => S-(2-Chloroacetyl)glutathione. Chloroacetyl chloride + Glutathione <=> S-(2-Chloroacetyl)glutathione + Hydrochloric acid (R07093, EC 2.5.1.18). Catalysed by prostaglandin-H2 D-isomerase / glutathione transferase: HPGDS; glutathione S-transferase kappa 1: GSTK1.
Trichloroethene => TCE epoxide. Trichloroethene + NADPH + Oxygen + H+ <=> TCE epoxide + NADP+ + H2O (R07098, EC 1.14.14.1). Catalysed by cytochrome P450 family 1 subfamily A1: CYP1A1; cytochrome P450 family 1 subfamily A2: CYP1A2.
Trichloroethene <=> Chloral. Trichloroethene + NADPH + Oxygen + H+ <=> Chloral + NADP+ + H2O (R07099, EC 1.14.14.1). Catalysed by cytochrome P450 family 1 subfamily A1: CYP1A1; cytochrome P450 family 1 subfamily A2: CYP1A2.
Chloral hydrate => Trichloroethanol. Chloral hydrate + NADH + H+ <=> Trichloroethanol + NAD+ + H2O (R07105, EC 1.1.1.1). Catalysed by alcohol dehydrogenase 4: LOC308654854 (308654854).
Trichloroethene => S-(1,2-Dichlorovinyl)glutathione. Trichloroethene + Glutathione <=> S-(1,2-Dichlorovinyl)glutathione + Hydrochloric acid (R07100, EC 2.5.1.18). Catalysed by prostaglandin-H2 D-isomerase / glutathione transferase: HPGDS; glutathione S-transferase kappa 1: GSTK1.
2-Bromoacetaldehyde => S-(Formylmethyl)glutathione. 2-Bromoacetaldehyde + Glutathione <=> S-(Formylmethyl)glutathione + Hydrobromic acid (R07116, EC 2.5.1.18). Catalysed by prostaglandin-H2 D-isomerase / glutathione transferase: HPGDS; glutathione S-transferase kappa 1: GSTK1.
1,2-Dibromoethane => Glutathione episulfonium ion. 1,2-Dibromoethane + Glutathione + H+ <=> Glutathione episulfonium ion + 2 Hydrobromic acid (R07113, EC 2.5.1.18). Catalysed by prostaglandin-H2 D-isomerase / glutathione transferase: HPGDS; glutathione S-transferase kappa 1: GSTK1.
Aflatoxin B1 => Aflatoxin M1. Aflatoxin B1 + Oxygen + NADPH + H+ <=> Aflatoxin M1 + H2O + NADP+ (R09405, EC 1.14.14.1). Catalysed by cytochrome P450 family 1 subfamily A2: CYP1A2.
Aflatoxin B1 => Aflatoxin B1-endo-8,9-epoxide. Aflatoxin B1 + Oxygen + NADPH + H+ <=> Aflatoxin B1-endo-8,9-epoxide + H2O + NADP+ (R09407, EC 1.14.14.1). Catalysed by cytochrome P450 family 1 subfamily A2: CYP1A2.
Aflatoxin B1 => Aflatoxin B1-exo-8,9-epoxide. Aflatoxin B1 + Oxygen + NADPH + H+ <=> Aflatoxin B1-exo-8,9-epoxide + H2O + NADP+ (R09408, EC 1.14.14.1). Catalysed by cytochrome P450 family 1 subfamily A2: CYP1A2.
Aflatoxin B1-exo-8,9-epoxide => Aflatoxin B1exo-8,9-epoxide-GSH. Aflatoxin B1-exo-8,9-epoxide + Glutathione <=> Aflatoxin B1exo-8,9-epoxide-GSH (R09409, EC 2.5.1.18). Catalysed by prostaglandin-H2 D-isomerase / glutathione transferase: HPGDS; glutathione S-transferase kappa 1: GSTK1.
Aflatoxin B1-exo-8,9-epoxide => Aflatoxin B1 diol. Aflatoxin B1-exo-8,9-epoxide + H2O <=> Aflatoxin B1 diol (R09410, EC 3.3.2.9). Catalysed by microsomal epoxide hydrolase: EPHX1.
7,12-Dimethylbenz[a]anthracene => 1a,11b-Dihydro-4,9-dimethylbenz[a]anthra[3,4-b]oxirene. 7,12-Dimethylbenz[a]anthracene + Oxygen + NADPH + H+ <=> 1a,11b-Dihydro-4,9-dimethylbenz[a]anthra[3,4-b]oxirene + H2O + NADP+ (R09416, EC 1.14.14.1). Catalysed by cytochrome P450 family 1 subfamily B1: CYP1B1.
1a,11b-Dihydro-4,9-dimethylbenz[a]anthra[3,4-b]oxirene => trans-3,4-Dihydro-3,4-dihydroxy-7,12-dimethylbenz[a]anthracene. 1a,11b-Dihydro-4,9-dimethylbenz[a]anthra[3,4-b]oxirene + H2O <=> trans-3,4-Dihydro-3,4-dihydroxy-7,12-dimethylbenz[a]anthracene (R09417, EC 3.3.2.9). Catalysed by microsomal epoxide hydrolase: EPHX1.
trans-3,4-Dihydro-3,4-dihydroxy-7,12-dimethylbenz[a]anthracene => (1aalpha,2beta,3alpha,11calpha)-1a,2,3,11c-Tetrahydro-6,11-dimethylbenzo[6,7]phenanthro[3,4-b]oxirene-2,3-diol. trans-3,4-Dihydro-3,4-dihydroxy-7,12-dimethylbenz[a]anthracene + Oxygen + NADPH + H+ <=> (1aalpha,2beta,3alpha,11calpha)-1a,2,3,11c-Tetrahydro-6,11-dimethylbenzo[6,7]phenanthro[3,4-b]oxirene-2,3-diol + H2O + NADP+ (R09418, EC 1.14.14.1). Catalysed by cytochrome P450 family 1 subfamily A1: CYP1A1; cytochrome P450 family 1 subfamily B1: CYP1B1.
4-(N-Nitrosomethylamino)-1-(3-pyridyl)-1-butanone => 4-(Methylnitrosamino)-1-(3-pyridyl)-1-butanol. 4-(N-Nitrosomethylamino)-1-(3-pyridyl)-1-butanone + NADPH + H+ <=> 4-(Methylnitrosamino)-1-(3-pyridyl)-1-butanol + NADP+ (R09420, EC 1.1.1.146). Catalysed by corticosteroid 11-beta-dehydrogenase isozyme 1: HSD11B1L (308644121).
4-(N-Nitrosomethylamino)-1-(3-pyridyl)-1-butanone => 4-Hydroxy-4-(methylnitrosoamino)-1-(3-pyridinyl)-1-butanone. 4-(N-Nitrosomethylamino)-1-(3-pyridyl)-1-butanone + Oxygen + NADPH + H+ <=> 4-Hydroxy-4-(methylnitrosoamino)-1-(3-pyridinyl)-1-butanone + H2O + NADP+ (R09423, EC 1.14.14.1). Catalysed by cytochrome P450 family 1 subfamily A1: CYP1A1.
7,12-Dimethylbenz[a]anthracene => 7,12-Dimethylbenz[a]anthracene 5,6-oxide. 7,12-Dimethylbenz[a]anthracene + Oxygen + NADPH + H+ <=> 7,12-Dimethylbenz[a]anthracene 5,6-oxide + H2O + NADP+ (R09442, EC 1.14.14.1). Catalysed by cytochrome P450 family 1 subfamily A1: CYP1A1; cytochrome P450 family 1 subfamily B1: CYP1B1.
7,12-Dimethylbenz[a]anthracene 5,6-oxide => trans-5,6-Dihydro-5,6-dihydroxy-7,12-dimethylbenz[a]anthracene. 7,12-Dimethylbenz[a]anthracene 5,6-oxide + H2O <=> trans-5,6-Dihydro-5,6-dihydroxy-7,12-dimethylbenz[a]anthracene (R09443, EC 3.3.2.9). Catalysed by microsomal epoxide hydrolase: EPHX1.
